MapMan bin: RNA biosynthesis > RNA polymerase II-dependent transcription > transcription initiation > TATA box-binding protein (TBP) regulation
Species: Eucalyptus grandis
Database: MapMan bin assignment (PLAZA 5.0)
Identifier: 15.3.3.6
Parent bin: RNA biosynthesis > RNA polymerase II-dependent transcription > transcription initiation
Child terms with annotated genes: RNA biosynthesis > RNA polymerase II-dependent transcription > transcription initiation > TATA box-binding protein (TBP) regulation > NC2 regulator heterodimer (3); RNA biosynthesis > RNA polymerase II-dependent transcription > transcription initiation > TATA box-binding protein (TBP) regulation > TBP-associated factor (MOT1) (1)

RNA biosynthesis > RNA polymerase II-dependent transcription > transcription initiation > TATA box-binding protein (TBP) regulation > NC2 regulator heterodimer (3):
- LOC104421251 (protein Dr1 homolog)
- LOC104421439 (dr1-associated corepressor)
- LOC104454511 (dr1-associated corepressor)

RNA biosynthesis > RNA polymerase II-dependent transcription > transcription initiation > TATA box-binding protein (TBP) regulation > TBP-associated factor (MOT1) (1):
- LOC104441303 (TATA-binding protein-associated factor BTAF1)
